Pathway: Tryptophan metabolism - Terriglobus saanensis
KEGG pathway tsa00380
Organism: Terriglobus saanensis (Prokaryotes > Bacteria > Acidobacteriota > Terriglobus)
Projected from a reference pathway through KEGG orthologs, so not all of it need apply to this organism.
Class: Metabolism > Amino acid metabolism

[Reactions]
  3-Hydroxyanthranilate => Cinnavalininate. 2 3-Hydroxyanthranilate + 4 Oxygen <=> Cinnavalininate + 2 Superoxide + 2 Hydrogen peroxide + 2 H+ (R02670, EC 1.11.1.21, 1.11.1.6). Catalysed by catalase: AciPR4_3937; catalase-peroxidase: AciPR4_0041.
  3-Hydroxykynurenamine => 4,8-Dihydroxyquinoline. 3-Hydroxykynurenamine + Oxygen <=> 4,8-Dihydroxyquinoline + Ammonia + Hydrogen peroxide (R04907, EC 1.4.3.4). Catalysed by monoamine oxidase: AciPR4_0468, AciPR4_3616, AciPR4_4021.
  2-Oxoadipate => Glutaryl-CoA. 2-Oxoadipate + CoA + NAD+ <=> Glutaryl-CoA + CO2 + NADH + H+ (R01933, EC 1.2.1.-). Catalysed by dihydrolipoyl dehydrogenase: AciPR4_0011.
  5-Hydroxykynurenamine => 4,6-Dihydroxyquinoline. 5-Hydroxykynurenamine + H2O + Oxygen <=> 4,6-Dihydroxyquinoline + Ammonia + Hydrogen peroxide + H2O (R04908, EC 1.4.3.4). Catalysed by monoamine oxidase: AciPR4_0468, AciPR4_3616, AciPR4_4021.
  Serotonin => 5-Hydroxyindoleacetaldehyde. Serotonin + H2O + Oxygen <=> 5-Hydroxyindoleacetaldehyde + Ammonia + Hydrogen peroxide (R02908, EC 1.4.3.4). Catalysed by monoamine oxidase: AciPR4_0468, AciPR4_3616, AciPR4_4021.
  Tryptamine => Indole-3-acetaldehyde. Tryptamine + H2O + Oxygen <=> Indole-3-acetaldehyde + Ammonia + Hydrogen peroxide (R02173, EC 1.4.3.4). Catalysed by monoamine oxidase: AciPR4_0468, AciPR4_3616, AciPR4_4021.
